MapMan bin: Chromatin organisation > DNA methylation > ROS1-mediated DNA demethylation > ROS1-recruitment complex > methylation reader component MBD7
Species: Solanum tuberosum
Database: MapMan bin assignment (PLAZA 5.0)
Identifier: 12.5.3.2.1
Parent bin: Chromatin organisation > DNA methylation > ROS1-mediated DNA demethylation > ROS1-recruitment complex

Genes assigned to this bin (1):
- PGSC0003DMG400015535
